Organism: Mus musculus (translated from human by orthology)

Regulation collected from pathway and interaction resources:
1. Binding partners, no direction known: Trappc12 [HINT, Lit-BM-17; PMID 21525244, 33961781, 26186194]

Target: Trappc6b
Identifier: Q9D289
Protein name: Trafficking protein particle complex subunit 6B